Glycolysis in Magnetospira QH-2

Genome GCF_000968135.1 (Alphaproteobacteria); 11 of 18 orthologous groups present.

- Glk, Glucokinase (COG0837; EC 2.7.1.2): MGMAQ_RS18125 (WP_046022657.1, 325 aa)
  D-glucose + ATP = D-glucose 6-phosphate + ADP + H(+)
- Pgi, Glucose-6-phosphate isomerase (COG0166; EC 5.3.1.9): MGMAQ_RS02285 (WP_046020259.1, 552 aa)
  alpha-D-glucose 6-phosphate = beta-D-fructose 6-phosphate
- PfkA, 6-phosphofructokinase, ATP- or PPi-dependent (COG0205; EC 2.7.1.11;EC 2.7.1.90): MGMAQ_RS05200 (WP_046020705.1, 404 aa)
  beta-D-fructose 6-phosphate + ATP = beta-D-fructose 1,6-bisphosphate + ADP + H(+); beta-D-fructose 6-phosphate + diphosphate = beta-D-fructose 1,6-bisphosphate + phosphate + H(+)
- RbsK, 6-phosphofructokinase, ribokinase family (COG0524; EC 2.7.1.11): MGMAQ_RS00805 (WP_198409147.1, 299 aa), MGMAQ_RS01175 (WP_046020093.1, 337 aa), MGMAQ_RS02300 (WP_046020262.1, 644 aa), MGMAQ_RS04235 (WP_046020567.1, 276 aa)
  beta-D-fructose 6-phosphate + ATP = beta-D-fructose 1,6-bisphosphate + ADP + H(+)
- Fba, Fructose bisphosphate aldolase, class II (COG0191; EC 4.1.2.13): MGMAQ_RS08845 (WP_046021254.1, 354 aa)
  beta-D-fructose 1,6-bisphosphate = D-glyceraldehyde 3-phosphate + dihydroxyacetone phosphate
- TpiA, Triosephosphate isomerase (COG0149; EC 5.3.1.1): MGMAQ_RS09900 (WP_046021417.1, 254 aa)
  D-glyceraldehyde 3-phosphate = dihydroxyacetone phosphate
- GapA, Glyceraldehyde-3-phosphate dehydrogenase (COG0057; EC 1.2.1.12): MGMAQ_RS00460 (WP_046019975.1, 336 aa), MGMAQ_RS06595 (WP_046020922.1, 333 aa)
  D-glyceraldehyde 3-phosphate + phosphate + NAD(+) = (2R)-3-phospho-glyceroyl phosphate + NADH + H(+)
- Pgk, 3-phosphoglycerate kinase (COG0126; EC 2.7.2.3): MGMAQ_RS15330 (WP_046022235.1, 397 aa)
  (2R)-3-phosphoglycerate + ATP = (2R)-3-phospho-glyceroyl phosphate + ADP
- GpmI, Phosphoglycerate mutase, BPG-independent (COG0696; EC 5.4.2.12): MGMAQ_RS14430 (WP_046022091.1, 520 aa)
  (2R)-2-phosphoglycerate = (2R)-3-phosphoglycerate
- Eno, Enolase (COG0148; EC 4.2.1.11): MGMAQ_RS09870 (WP_046021411.1, 425 aa)
  (2R)-2-phosphoglycerate = phosphoenolpyruvate + H2O
- PykF, Pyruvate kinase (COG0469; EC 2.7.1.40): MGMAQ_RS10620 (WP_046021527.1, 471 aa)
  pyruvate + ATP = phosphoenolpyruvate + ADP + H(+)
Not found in this genome: Hxk (COG5026), OxdD (COG2140), Pfk2 (COG4809), Fba1 (COG3588), FbaB (COG1830), GpmA (COG0588), ApgM (COG3635)
